Sucrose biosynthesis in Glycine max

Class: Glycan biosynthesis. Proteins placed by automatic annotation (unreviewed entries).

Sub-pathway: sucrose from D-fructose 6-phosphate and UDP-alpha-D-glucose
Step 1 of 2: sucrose-phosphate synthase (EC 2.4.1.14). Genes: LOC100786531 (I1KFX9), LOC100813168 (I1KY06), LOC100127429 (I1LZS4), LOC100806543 (I1M6Y2), LOC100798787 (I1MU40), LOC100807527 (I1N0X9)
  beta-D-fructose 6-phosphate + UDP-alpha-D-glucose = sucrose 6(F)-phosphate + UDP + H(+) [RHEA:22172]
Step 2 of 2: sucrose-phosphate phosphatase (EC 3.1.3.24). Genes: C6T8I9, C6TK02, LOC100800397 (I1L9P5), LOC100796915 (I1NED5)
  sucrose 6(F)-phosphate + H2O = sucrose + phosphate [RHEA:19289]

Not placed at a step:
Other members. Genes: LOC100796915 (A0A2K7F380)
